L-serine biosynthesis in Povalibacter uvarum

Class: Amino-acid biosynthesis. Proteins placed by automatic annotation (unreviewed entries).

Sub-pathway: L-serine from 3-phospho-D-glycerate
Step 1 of 3: phosphoglycerate dehydrogenase (EC 1.1.1.95); 2-oxoglutarate reductase (EC 1.1.1.399). Genes: HNQ60_000782 (A0A841HGN4)
  (2R)-3-phosphoglycerate + NAD(+) = 3-phosphooxypyruvate + NADH + H(+) [RHEA:12641]
  (R)-2-hydroxyglutarate + NAD(+) = 2-oxoglutarate + NADH + H(+) [RHEA:49612]
Step 2 of 3: phosphoserine transaminase (EC 2.6.1.52). Genes: serC (HNQ60_000781, A0A841HIQ7)
  O-phospho-L-serine + 2-oxoglutarate = 3-phosphooxypyruvate + L-glutamate [RHEA:14329]
  4-(phosphooxy)-L-threonine + 2-oxoglutarate = (R)-3-hydroxy-2-oxo-4-phosphooxybutanoate + L-glutamate [RHEA:16573]
